# Chromatin organisation > chromatin structure > DNA wrapping

Organism: Oryza sativa ssp. japonica
Source: MapMan bin assignment (PLAZA 5.0)

Chromatin organisation > chromatin structure > DNA wrapping > histone (H2A) (16):
Os06g0250300 LOC4352128 Os08g0289266 LOC4337607 Os04g0212700 LOC4343518 LOC4331710 Os03g0144700 LOC9267462 LOC4333939 LOC4352398 LOC4348638 LOC4339022 LOC4332433 LOC4324481 LOC4334071

Chromatin organisation > chromatin structure > DNA wrapping > histone (H2B) (13):
LOC4324512, LOC4324504, LOC4324502, LOC4324495, LOC4324500, LOC107278608, Os01g0152700, LOC4345904, Os08g0490800, LOC4327384, LOC9268195, Os05g0460475, LOC4339681

Chromatin organisation > chromatin structure > DNA wrapping > histone (H3) (9):
- LOC107276414 (histone H3.3)
- LOC4352070 (histone H3.2)
- LOC107276524 (histone H3.3)
- LOC4349820 (histone H3.2)
- LOC9271591 (histone H3.2)
- LOC4340203 (histone H3.2)
- LOC4340006 (histone H3.3)
- Os04g0419600
- Os06g0159725

Chromatin organisation > chromatin structure > DNA wrapping > histone (H4) (11):
- LOC4347799 (histone H4)
- LOC4347135 (histone H4)
- LOC4327457 (histone H4)
- LOC4330345 (histone H4)
- LOC4349248 (histone H4)
- LOC4339049 (histone H4)
- LOC4331427 (histone H4)
- LOC4336777 (histone H4)
- Os05g0462900
- LOC9270544 (histone H4)
- LOC4339029 (histone H4)

Identifier: 12.1.1
Parent bin: Chromatin organisation > chromatin structure
Child terms with annotated genes: Chromatin organisation > chromatin structure > DNA wrapping > histone (H2A) (16); Chromatin organisation > chromatin structure > DNA wrapping > histone (H2B) (13); Chromatin organisation > chromatin structure > DNA wrapping > histone (H3) (9); Chromatin organisation > chromatin structure > DNA wrapping > histone (H4) (11)
